# Streptomycin biosynthesis - Thiomicrospira microaerophila
KEGG pathway tmh00521
Organism: Thiomicrospira microaerophila (Prokaryotes > Bacteria > other Gammaproteobacteria > Thiomicrospira)
Genes are placed on KEGG's reference pathway by orthology. The organism may not use every step.
Class: Metabolism > Biosynthesis of other secondary metabolites

Streptomycin is an aminocyclitol-aminoglycoside antibiotic produced by Streptomyces griseus. Streptomycin consists of aminocyclitol (streptidine), 6-deoxyhexose (streptose), and N-methyl-L-glucosamine moieties, which are formed by independent biosynthetic pathways. All of the moieties are derived from D-glucose. The streptidine moiety is synthesized via myo-inositol, which is then oxidized at C-1 and transaminated to give scyllo-inosamine. After phosphorylation, the compound is transamidinated by arginine. The same procedure is repeated at the C-3 position. The streptose moiety is made from D-glucose via a dTDP-glucose pathway. The exact biosynthetic route for the N-methyl-L-glucosamine moiety is unknown, though the biosynthetic gene cluster have been proposed.

## dTDP-L-Rha biosynthesis, Glc-1P => dTDP-L-Rha (module M00793, complete in this genome)
Step 1: D-Glucose 1-phosphate => dTDP-glucose. dTTP + D-Glucose 1-phosphate <=> Diphosphate + dTDP-glucose (R02328, EC 2.7.7.24). Catalysed by glucose-1-phosphate thymidylyltransferase: rfbA (JX580_00380), rfbA (JX580_05065).
Step 2: dTDP-glucose => dTDP-4-oxo-6-deoxy-D-glucose. dTDP-glucose <=> dTDP-4-oxo-6-deoxy-D-glucose + H2O (R06513, EC 4.2.1.46). Catalysed by dTDP-glucose 4,6-dehydratase: rfbB (JX580_05080), rfbB (JX580_05380).
Step 3: dTDP-4-oxo-6-deoxy-D-glucose <=> dTDP-4-dehydro-beta-L-rhamnose (R06514, EC 5.1.3.13). Catalysed by dTDP-4-dehydrorhamnose 3,5-epimerase: rfbC (JX580_05070), rfbC (JX580_05780).
Step 4: dTDP-4-dehydro-beta-L-rhamnose => dTDP-L-rhamnose. dTDP-L-rhamnose + NADP+ <=> dTDP-4-dehydro-beta-L-rhamnose + NADPH + H+ (R02777, EC 1.1.1.133). Catalysed by dTDP-4-dehydrorhamnose reductase: rfbD (JX580_05075), rfbD (JX580_05775).

## Further reactions
- D-Glucose 1-phosphate <=> D-Glucose 6-phosphate (R08639, EC 5.4.2.2). Catalysed by phosphoglucomutase: JX580_10635; phosphomannomutase / phosphoglucomutase: JX580_09935.
- 1D-myo-Inositol 3-phosphate => myo-Inositol. 1D-myo-Inositol 3-phosphate + H2O <=> myo-Inositol + Orthophosphate (R01187, EC 3.1.3.25). Catalysed by myo-inositol-1(or 4)-monophosphatase: JX580_03355, JX580_09110.
- D-Glucose => D-Glucose 6-phosphate. ATP + D-Glucose <=> ADP + D-Glucose 6-phosphate (R00299, EC 2.7.1.2). Catalysed by glucokinase: JX580_07815.

## Modules complete in this genome
- dTDP-L-Rha biosynthesis, Glc-1P => dTDP-L-Rha (M00793)
